Organism: Chenopodium quinoa
Source: MapMan bin assignment (MapMan store resource 546)

Genes assigned to this bin (1):
- aur62011394-ra

MapMan bin: Protein homeostasis > ubiquitin-proteasome system > 26S proteasome > 20S core particle > assembly > PAC1-PAC2 assembly chaperone dimer > component PAC2
Identifier: 19.2.5.1.3.1.2
Parent bin: Protein homeostasis > ubiquitin-proteasome system > 26S proteasome > 20S core particle > assembly > PAC1-PAC2 assembly chaperone dimer
